16bestgem Heterosigma akashiwo: UTP and CTP dephosphorylation I
Organism: Heterosigma akashiwo
7 reactions and 19 genes.

- ATP + UTP + L-glutamine + H2O => 2 H+ + ADP + phosphate + CTP + L-glutamate in the cytosol. UTP:ammonia ligase(ADP-forming), encoded by (H_akashiwo_Contig90_43_2) or (H_akashiwo_Contig1012_4_1) or (H_akashiwo_Contig1012_4_1 and H_akashiwo_Contig90_43_2).
- H2O + CTP => H+ + phosphate + CDP in the cytosol. CTP diphosphohydrolase, encoded by H_akashiwo_Contig2539_3_1 and H_akashiwo_Contig630_3_1.
- CDP + H2O => phosphate + CMP + H+ in the cytosol. nucleoside-diphosphatase, encoded by (H_akashiwo_Contig1148_12_1) or (H_akashiwo_Contig1887_1_1 and H_akashiwo_Contig3_106_1) or (H_akashiwo_Contig63_49_1).
- H2O + UTP => H+ + phosphate + UDP in the cytosol. UTP diphosphohydrolase, encoded by H_akashiwo_Contig2539_3_1 and H_akashiwo_Contig630_3_1.
- UDP + H2O => phosphate + UMP + H+ in the cytosol. nucleoside-diphosphatase, encoded by (H_akashiwo_Contig1887_1_1 and H_akashiwo_Contig3_106_1) or (H_akashiwo_Contig1148_12_1) or (H_akashiwo_Contig63_49_1).
- UMP + H2O => uridine + phosphate in the cytosol. Uridine 5'-monophosphate phosphohydrolase, encoded by (H_akashiwo_Contig98_28_1) or (H_akashiwo_Contig1120_6_1) or (H_akashiwo_Contig403_12_1) or (H_akashiwo_Contig295_1_1 and H_akashiwo_Contig541_12_1 and H_akashiwo_Contig36_52_1) or (H_akashiwo_Contig1385_6_1) or (H_akashiwo_Contig1297_8_1 and H_akashiwo_Contig1372_4_2) or (H_akashiwo_Contig801_1_1) or (H_akashiwo_Contig1103_7_1).
- CMP + H2O => cytidine + phosphate in the cytosol. Cytidine-5'-monophosphate phosphohydrolase, encoded by (H_akashiwo_Contig1120_6_1) or (H_akashiwo_Contig98_28_1) or (H_akashiwo_Contig403_12_1) or (H_akashiwo_Contig1385_6_1) or (H_akashiwo_Contig801_1_1) or (H_akashiwo_Contig1103_7_1) or (H_akashiwo_Contig295_1_1 and H_akashiwo_Contig541_12_1 and H_akashiwo_Contig36_52_1) or (H_akashiwo_Contig1297_8_1 and H_akashiwo_Contig1372_4_2).